Organism: Puccinia striiformis f. sp. tritici PST-78. Proteins placed by automatic annotation (unreviewed entries).

Other members. Genes: PSTG_13745 (A0A0L0V0T5)

Pathway: cellulose degradation (glycan metabolism) in Puccinia striiformis f. sp. tritici PST-78.
